MapMan bin: Protein homeostasis > proteolysis > metallopeptidase activities > FtsH endopeptidase activities > FtsH mitochondrial protease complexes
Species: Lolium perenne
Database: MapMan bin assignment (PLAZA 5.0)
Identifier: 19.4.5.8.1
Parent bin: Protein homeostasis > proteolysis > metallopeptidase activities > FtsH endopeptidase activities
Child terms with annotated genes: Protein homeostasis > proteolysis > metallopeptidase activities > FtsH endopeptidase activities > FtsH mitochondrial protease complexes > component FtsH4/11 (10); Protein homeostasis > proteolysis > metallopeptidase activities > FtsH endopeptidase activities > FtsH mitochondrial protease complexes > FtsH3/10 matrix-AAA protease heterodimers (4)

Protein homeostasis > proteolysis > metallopeptidase activities > FtsH endopeptidase activities > FtsH mitochondrial protease complexes > component FtsH4/11 (10):
V3.Lp_chr1_0G19880, V3.Lp_chr3_0G12622, V3.Lp_chr3_0G13218, V3.Lp_chr4_0G1588, V3.Lp_chr4_0G1590, V3.Lp_chr4_0G1592, V3.Lp_chr4_0G1606, V3.Lp_chr4_0G1610, V3.Lp_chr4_0G1614, V3.Lp_chr4_0G952

Protein homeostasis > proteolysis > metallopeptidase activities > FtsH endopeptidase activities > FtsH mitochondrial protease complexes > FtsH3/10 matrix-AAA protease heterodimers (4):
- V3.Lp_chr1_0G15058
- V3.Lp_chr2_0G16062
- V3.Lp_chr3_0G19982
- V3.Lp_chr4_0G20084
